Organism: Halomicrobium zhouii. Proteins placed by automatic annotation (unreviewed entries).

Member: glycine hydroxymethyltransferase (EC 2.1.2.1). Genes: glyA (SAMN05216559_2783, A0A1I6LJA6), glyA (SAMN05216559_3365, A0A1I6LXH5)
  (6R)-5,10-methylene-5,6,7,8-tetrahydrofolate + glycine + H2O = (6S)-5,6,7,8-tetrahydrofolate + L-serine [RHEA:15481]
Member: methenyltetrahydrofolate cyclohydrolase (EC 3.5.4.9); methylenetetrahydrofolate dehydrogenase (NADP(+)) (EC 1.5.1.5). Genes: folD (SAMN05216559_3368, A0A1I6LXM4)
  (6R)-5,10-methenyltetrahydrofolate + H2O = (6R)-10-formyltetrahydrofolate + H(+) [RHEA:23700]
  (6R)-5,10-methylene-5,6,7,8-tetrahydrofolate + NADP(+) = (6R)-5,10-methenyltetrahydrofolate + NADPH [RHEA:22812]

Pathway: tetrahydrofolate interconversion (one-carbon metabolism) in Halomicrobium zhouii.
